RNA polymerase in Hungatella hathewayi DSM 13479

Genome GCF_025149285.1 (Clostridia); 8 of 16 orthologous groups present.

- RpoA, DNA-directed RNA polymerase, alpha subunit/40 kD subunit (COG0202): NQ487_RS26785 (WP_039890875.1, 322 aa)
- RpoB, DNA-directed RNA polymerase, beta subunit/140 kD subunit (COG0085): NQ487_RS27095 (WP_006771730.1, 1288 aa)
- RpoC, DNA-directed RNA polymerase, beta' subunit/160 kD subunit (COG0086): NQ487_RS27090 (WP_006771731.1, 1219 aa)
- RpoD, DNA-directed RNA polymerase, sigma subunit (sigma70/sigma32) (COG0568): NQ487_RS11685 (WP_006777301.1, 381 aa), NQ487_RS15885 (WP_243110917.1, 402 aa), NQ487_RS20480 (WP_118043179.1, 197 aa)
- RpoE, DNA-directed RNA polymerase specialized sigma subunit, sigma24 family (COG1595): NQ487_RS01610 (WP_006772747.1, 180 aa), NQ487_RS05075 (WP_055649889.1, 165 aa), NQ487_RS05940 (WP_006772933.1, 125 aa), NQ487_RS09095 (WP_039891374.1, 191 aa), NQ487_RS09590 (WP_039890738.1, 147 aa), NQ487_RS10825 (WP_015540976.1, 137 aa), NQ487_RS10885 (WP_006775169.1, 137 aa), NQ487_RS10935 (WP_004613355.1, 137 aa), NQ487_RS10960 (WP_006775154.1, 137 aa), NQ487_RS11735 (WP_006773703.1, 148 aa), NQ487_RS12310 (WP_006776158.1, 171 aa), NQ487_RS12785 (WP_039894651.1, 159 aa), NQ487_RS12795 (WP_259953580.1, 160 aa), NQ487_RS14090 (WP_022030656.1, 172 aa), NQ487_RS17030 (WP_039894097.1, 163 aa), NQ487_RS17750 (WP_039892286.1, 176 aa), NQ487_RS17940 (WP_006777050.1, 152 aa), NQ487_RS20160 (WP_006775600.1, 283 aa), NQ487_RS21445 (WP_039893712.1, 166 aa), NQ487_RS23585 (WP_118042525.1, 177 aa), NQ487_RS24630 (WP_006774907.1, 147 aa), NQ487_RS24930 (WP_002602284.1, 190 aa), NQ487_RS31080 (WP_006771548.1, 192 aa), NQ487_RS31360 (WP_006771608.1, 253 aa), NQ487_RS31415 (WP_006778091.1, 180 aa)
- RpoZ, DNA-directed RNA polymerase, subunit K/omega (COG1758): NQ487_RS14570 (WP_002604174.1, 83 aa)
- FliA, DNA-directed RNA polymerase specialized sigma subunit (COG1191): NQ487_RS04090 (WP_006773934.1, 173 aa), NQ487_RS21930 (WP_006771354.1, 239 aa), NQ487_RS29285 (WP_259952289.1, 258 aa)
- RPC10, DNA-directed RNA polymerase, subunit RPC12/RpoP, contains C4-type Zn-finger (COG1996): NQ487_RS00830 (WP_039891298.1, 82 aa)
Not found in this genome: RpoE (COG3343), RpoEps (COG5503), RpoF (COG1460), RpoN (COG1508), RPB5 (COG2012), RPB7 (COG1095), RPB9 (COG1594), RPB11 (COG1761)
